Organism: Arsenicibacter rosenii. Proteins placed by automatic annotation (unreviewed entries).

Sub-pathway: 5-aminolevulinate from L-glutamyl-tRNA(Glu)
Step 1 of 2: glutamyl-tRNA reductase (EC 1.2.1.70). Genes: hemA (BLX24_21265, A0A1S2VF97)
  (S)-4-amino-5-oxopentanoate + tRNA(Glu) + NADP(+) = L-glutamyl-tRNA(Glu) + NADPH + H(+) [RHEA:12344]
Step 2 of 2: glutamate-1-semialdehyde 2,1-aminomutase (EC 5.4.3.8). Genes: hemL (BLX24_06955, A0A1S2VP96)
  (S)-4-amino-5-oxopentanoate = 5-aminolevulinate [RHEA:14265]

Sub-pathway: coproporphyrinogen-III from 5-aminolevulinate
Step 1 of 4: porphobilinogen synthase (EC 4.2.1.24). Genes: BLX24_06480 (A0A1S2VNV4)
  2 5-aminolevulinate = porphobilinogen + 2 H2O + H(+) [RHEA:24064]
Step 4 of 4: uroporphyrinogen decarboxylase (EC 4.1.1.37). Genes: hemE (BLX24_17925, A0A1S2VGS4)
  uroporphyrinogen III + 4 H(+) = coproporphyrinogen III + 4 CO2 [RHEA:19865]

Sub-pathway: protoporphyrinogen-IX from coproporphyrinogen-III (AdoMet route)
Step 1 of 1: coproporphyrinogen dehydrogenase (EC 1.3.98.3). Genes: BLX24_20775 (A0A1S2VEK5)
  coproporphyrinogen III + 2 S-adenosyl-L-methionine = protoporphyrinogen IX + 2 5'-deoxyadenosine + 2 L-methionine + 2 CO2 [RHEA:15425]

Sub-pathway: protoporphyrin-IX from protoporphyrinogen-IX
Step 1 of 1. Genes: BLX24_13125 (A0A1S2VIE7)
  protoporphyrinogen IX + 3 A = protoporphyrin IX + 3 AH2 [RHEA:62000]

Pathway: protoporphyrin-IX biosynthesis (porphyrin-containing compound metabolism) in Arsenicibacter rosenii.
